Pathway: Folate biosynthesis - Brevibacillus sp. 7WMA2
KEGG pathway brw00790
Organism: Brevibacillus sp. 7WMA2 (Prokaryotes > Bacteria > Bacilli > Brevibacillus)
The steps and any description are KEGG's general ones. This genome's genes are matched to them by orthology.
Class: Metabolism > Metabolism of cofactors and vitamins

PreQ1 biosynthesis, GTP => 7-Aminomethyl-7-deazaguanine (module M00988, complete in this genome):
1. GTP => Formamidopyrimidine nucleoside triphosphate. GTP + H2O <=> Formamidopyrimidine nucleoside triphosphate (R00428, EC 3.5.4.16). Catalysed by GTP cyclohydrolase IA: folE (GOP56_02330).
2. Formamidopyrimidine nucleoside triphosphate => 2,5-Diaminopyrimidine nucleoside triphosphate. Formamidopyrimidine nucleoside triphosphate + H2O <=> 2,5-Diaminopyrimidine nucleoside triphosphate + Formate (R05046, EC 3.5.4.16). Catalysed by GTP cyclohydrolase IA: folE.
3. 2,5-Diaminopyrimidine nucleoside triphosphate <=> 2,5-Diamino-6-(5'-triphosphoryl-3',4'-trihydroxy-2'-oxopentyl)-amino-4-oxopyrimidine (R05048, EC 3.5.4.16). Catalysed by GTP cyclohydrolase IA: folE.
4. 2,5-Diamino-6-(5'-triphosphoryl-3',4'-trihydroxy-2'-oxopentyl)-amino-4-oxopyrimidine => 7,8-Dihydroneopterin 3'-triphosphate. 7,8-Dihydroneopterin 3'-triphosphate + H2O <=> 2,5-Diamino-6-(5'-triphosphoryl-3',4'-trihydroxy-2'-oxopentyl)-amino-4-oxopyrimidine (R04639, EC 3.5.4.16). Catalysed by GTP cyclohydrolase IA: folE.
5. 7,8-Dihydroneopterin 3'-triphosphate => 6-Carboxy-5,6,7,8-tetrahydropterin. 7,8-Dihydroneopterin 3'-triphosphate + H2O <=> 6-Carboxy-5,6,7,8-tetrahydropterin + Acetaldehyde + Triphosphate (R09959, EC 4.1.2.50). Catalysed by 6-pyruvoyltetrahydropterin/6-carboxytetrahydropterin synthase: queD (GOP56_19045).
6. 6-Carboxy-5,6,7,8-tetrahydropterin => 7-Carboxy-7-carbaguanine. 6-Carboxy-5,6,7,8-tetrahydropterin <=> 7-Carboxy-7-carbaguanine + Ammonia (R10002, EC 4.3.99.3). Catalysed by 7-carboxy-7-deazaguanine synthase: queE (GOP56_19050).
7. 7-Carboxy-7-carbaguanine => 7-Cyano-7-carbaguanine. 2 ATP + Ammonia + 7-Carboxy-7-carbaguanine <=> 2 AMP + 2 Diphosphate + 7-Cyano-7-carbaguanine (R09978, EC 6.3.4.20). Catalysed by 7-cyano-7-deazaguanine synthase: queC (GOP56_19040).
8. 7-Cyano-7-carbaguanine => 7-Aminomethyl-7-carbaguanine. 7-Aminomethyl-7-carbaguanine + 2 NADP+ <=> 7-Cyano-7-carbaguanine + 2 NADPH + 2 H+ (R07605, EC 1.7.1.13). Catalysed by 7-cyano-7-deazaguanine reductase: queF (GOP56_19055).

Molybdenum cofactor biosynthesis, GTP => molybdenum cofactor (module M00880, complete in this genome):
1. GTP => (8S)-3',8-Cyclo-7,8-dihydroguanosine 5'-triphosphate. GTP + S-Adenosyl-L-methionine + Reduced acceptor <=> (8S)-3',8-Cyclo-7,8-dihydroguanosine 5'-triphosphate + 5'-Deoxyadenosine + L-Methionine + Acceptor (R09394, EC 4.1.99.22). Catalysed by GTP 3',8-cyclase: moaA (GOP56_15140).
2. (8S)-3',8-Cyclo-7,8-dihydroguanosine 5'-triphosphate => Precursor Z. (8S)-3',8-Cyclo-7,8-dihydroguanosine 5'-triphosphate + H2O <=> Precursor Z + Diphosphate (R11372, EC 4.6.1.17). Catalysed by cyclic pyranopterin monophosphate synthase: moaC (GOP56_12330).
3. Precursor Z => Molybdopterin. Precursor Z + 2 Thiocarboxy-[sulfur-carrier protein] <=> Molybdopterin + 2 Sulfur-carrier protein (R09395, EC 2.8.1.12). Catalysed by MoaE-MoaD fusion protein: moaD (GOP56_12335).
4. Molybdopterin => Adenylated molybdopterin. ATP + Molybdopterin <=> Diphosphate + Adenylated molybdopterin (R09726, EC 2.7.7.75). Catalysed by molybdopterin adenylyltransferase: GOP56_21475; molybdopterin adenylyltransferase: GOP56_18165.
5. Adenylated molybdopterin => Molybdoenzyme molybdenum cofactor. Adenylated molybdopterin + Molybdate <=> Molybdoenzyme molybdenum cofactor + AMP + H2O (R09735, EC 2.10.1.1). Catalysed by molybdopterin molybdotransferase: GOP56_15145.

Tetrahydrofolate biosynthesis, GTP => THF (module M00126, partly present):
1. GTP => Formamidopyrimidine nucleoside triphosphate. Reaction R00428 (folE), as in step 1 of module M00988.
2. Formamidopyrimidine nucleoside triphosphate => 2,5-Diaminopyrimidine nucleoside triphosphate. Reaction R05046 (folE), as in step 2 of module M00988.
3. 2,5-Diaminopyrimidine nucleoside triphosphate => 2,5-Diamino-6-(5'-triphosphoryl-3',4'-trihydroxy-2'-oxopentyl)-amino-4-oxopyrimidine. Reaction R05048 (folE), as in step 3 of module M00988.
4. 2,5-Diamino-6-(5'-triphosphoryl-3',4'-trihydroxy-2'-oxopentyl)-amino-4-oxopyrimidine => 7,8-Dihydroneopterin 3'-triphosphate. Reaction R04639 (folE), as in step 4 of module M00988.
5. 7,8-Dihydroneopterin 3'-triphosphate => Dihydroneopterin phosphate. Reaction R04638. No gene is listed for this step.
6. Dihydroneopterin phosphate => 7,8-Dihydroneopterin. Reaction R04621. No gene is listed for this step.
7. 7,8-Dihydroneopterin => 6-(Hydroxymethyl)-7,8-dihydropterin. 7,8-Dihydroneopterin <=> Glycolaldehyde + 6-(Hydroxymethyl)-7,8-dihydropterin (R03504, EC 4.1.2.25). Catalysed by 7,8-dihydroneopterin aldolase/epimerase/oxygenase: folB (GOP56_16570).
8. 6-(Hydroxymethyl)-7,8-dihydropterin => 6-Hydroxymethyl-7,8-dihydropterin diphosphate. ATP + 6-(Hydroxymethyl)-7,8-dihydropterin <=> AMP + 6-Hydroxymethyl-7,8-dihydropterin diphosphate (R03503, EC 2.7.6.3). Catalysed by 2-amino-4-hydroxy-6-hydroxymethyldihydropteridine diphosphokinase: folK (GOP56_16575).
9. From the product of step 7: 6-(Hydroxymethyl)-7,8-dihydropterin => Dihydropteroate. 6-(Hydroxymethyl)-7,8-dihydropterin + 4-Aminobenzoate <=> Dihydropteroate + H2O (R03066, EC 2.5.1.15). Catalysed by dihydropteroate synthase: folP (GOP56_16565).
10. From the product of step 8: 6-Hydroxymethyl-7,8-dihydropterin diphosphate => Dihydropteroate. 6-Hydroxymethyl-7,8-dihydropterin diphosphate + 4-Aminobenzoate <=> Diphosphate + Dihydropteroate (R03067, EC 2.5.1.15). Catalysed by dihydropteroate synthase: folP.
11. Dihydropteroate => Dihydrofolate. ATP + Dihydropteroate + L-Glutamate <=> ADP + Orthophosphate + Dihydrofolate (R02237, EC 6.3.2.12, 6.3.2.17). Catalysed by dihydrofolate synthase / folylpolyglutamate synthase: GOP56_22055.
12. Dihydrofolate <=> Tetrahydrofolate. Tetrahydrofolate + NAD+ <=> Dihydrofolate + NADH + H+ (R00936, EC 1.5.1.3). Catalysed by dihydrofolate reductase: GOP56_06825. Alternatively: Tetrahydrofolate + NADP+ <=> Dihydrofolate + NADPH + H+ (R00939, EC 1.5.1.3). Catalysed by dihydrofolate reductase: GOP56_06825.

Further reactions:
* GTP => 2,5-Diamino-6-(5-phospho-D-ribosylamino)pyrimidin-4(3H)-one. GTP + 4 H2O <=> Formate + 2,5-Diamino-6-(5-phospho-D-ribosylamino)pyrimidin-4(3H)-one + 2 Orthophosphate (R00425, EC 3.5.4.25). Catalysed by 3,4-dihydroxy 2-butanone 4-phosphate synthase / GTP cyclohydrolase II: GOP56_03895.
* 7,8-Dihydroneopterin 3'-triphosphate => 6-Pyruvoyltetrahydropterin. 7,8-Dihydroneopterin 3'-triphosphate <=> 6-Pyruvoyltetrahydropterin + Triphosphate (R04286, EC 4.2.3.12). Catalysed by 6-pyruvoyltetrahydropterin/6-carboxytetrahydropterin synthase: queD.
* 7,8-Dihydroneopterin => 7,8-Dihydroxanthopterin. 7,8-Dihydroneopterin + Oxygen <=> 7,8-Dihydroxanthopterin + Formate + Glycolaldehyde (R11037, EC 1.13.11.81). Catalysed by 7,8-dihydroneopterin aldolase/epimerase/oxygenase: folB.
* 7,8-Dihydroneopterin <=> 7,8-Dihydromonapterin (R11073, EC 5.1.99.8). Catalysed by 7,8-dihydroneopterin aldolase/epimerase/oxygenase: folB.
* Dihydrofolate <=> Folate. Dihydrofolate + NAD+ <=> Folate + NADH + H+ (R02235, EC 1.5.1.3). Catalysed by dihydrofolate reductase: GOP56_06825.
* Folate => Tetrahydrofolate. Tetrahydrofolate + 2 NAD+ <=> Folate + 2 NADH + 2 H+ (R00937, EC 1.5.1.3). Catalysed by dihydrofolate reductase: GOP56_06825.
* Tetrahydrofolate <=> THF-L-glutamate. ATP + Tetrahydrofolate + L-Glutamate <=> ADP + Orthophosphate + THF-L-glutamate (R00942, EC 6.3.2.17). Catalysed by dihydrofolate synthase / folylpolyglutamate synthase: GOP56_22055.
* Folate => Tetrahydrofolate. Tetrahydrofolate + 2 NADP+ <=> Folate + 2 NADPH + 2 H+ (R00940, EC 1.5.1.3). Catalysed by dihydrofolate reductase: GOP56_06825.
* Dihydrofolate <=> Folate. Dihydrofolate + NADP+ <=> Folate + NADPH + H+ (R02236, EC 1.5.1.3). Catalysed by dihydrofolate reductase: GOP56_06825.
* Tetrahydrobiopterin => 4a-Hydroxytetrahydrobiopterin. L-Phenylalanine + Tetrahydrobiopterin + Oxygen <=> L-Tyrosine + 4a-Hydroxytetrahydrobiopterin (R07211, EC 1.14.16.1). Catalysed by phenylalanine-4-hydroxylase: GOP56_06600, GOP56_10805.
* 7,8-Dihydrobiopterin => Tetrahydrobiopterin. Tetrahydrobiopterin + NADP+ <=> 7,8-Dihydrobiopterin + NADPH + H+ (R11765, EC 1.5.1.3). Catalysed by dihydrofolate reductase: GOP56_06825.
* Molybdoenzyme molybdenum cofactor => Guanylyl molybdenum cofactor. Molybdoenzyme molybdenum cofactor + GTP <=> Guanylyl molybdenum cofactor + Diphosphate (R11581, EC 2.7.7.77). Catalysed by molybdenum cofactor guanylyltransferase: GOP56_17730.
* Molybdoenzyme molybdenum cofactor => Cytidylyl molybdenum cofactor. Molybdoenzyme molybdenum cofactor + CTP <=> Cytidylyl molybdenum cofactor + Diphosphate (R11582, EC 2.7.7.76). Catalysed by molybdenum cofactor cytidylyltransferase: GOP56_03445.
* Chorismate => 4-Amino-4-deoxychorismate. Chorismate + L-Glutamine <=> 4-Amino-4-deoxychorismate + L-Glutamate (R01716, EC 2.6.1.85). Catalysed by para-aminobenzoate synthetase component II: GOP56_05825; para-aminobenzoate synthetase component I: pabB (GOP56_05830).
* 4-Amino-4-deoxychorismate => 4-Aminobenzoate. 4-Amino-4-deoxychorismate <=> 4-Aminobenzoate + Pyruvate (R05553, EC 4.1.3.38). Catalysed by 4-amino-4-deoxychorismate lyase: pabC (GOP56_16560).
* Chorismate => 4-Amino-4-deoxychorismate. Chorismate + 2 L-Glutamine + H2O <=> 4-Amino-4-deoxychorismate + 2 L-Glutamate + Ammonia (R12939, EC 2.6.1.123). Catalysed by 4-amino-4-deoxychorismate synthase (2-amino-4-deoxychorismate-forming) component II: pabA (GOP56_16555).
* THF-polyglutamate <=> THF-polyglutamate. ATP + THF-polyglutamate(n) + L-Glutamate <=> ADP + Orthophosphate + THF-polyglutamate(n+1) (R04241, EC 6.3.2.17). Catalysed by dihydrofolate synthase / folylpolyglutamate synthase: GOP56_22055.

Modules complete in this genome:
* Molybdenum cofactor biosynthesis, GTP => molybdenum cofactor (M00880)
* PreQ1 biosynthesis, GTP => 7-Aminomethyl-7-deazaguanine (M00988)
